KEAP1-NFE2L2 pathway

Organism: Dictyostelium discoideum
Source: Reactome R-DDI-9755511

Inferred computationally, by protein orthology, from the curated human pathway; names of forms and residue numbers follow that pathway's proteins.

PMID: 32640524, 30610225, 32649885, 29507103, 29450944, 32582032, 32284348

Parent pathway: Cellular response to chemical stress
Sub-pathways:
- Nuclear events mediated by NFE2L2

Steps, following the curated links (steps without a link are placed after those that make their inputs):

Reaction 1: KEAP1:CUL3:RBX1 ubiquitinates p-S349 SQSTM1 oligomer
Reaction: 3 ubiquitin + p-S349 SQSTM1 oligomer:KEAP1:NEDD8-CUL3:RBX1 -> ub-K420 p-S349 SQSTM1 oligomer:KEAP1:NEDD8-CUL3:RBX1
Compartment: cytosol
Enzyme or catalyst: p-S349 SQSTM1 oligomer:KEAP1:NEDD8-CUL3:RBX1, ubiquitin protein ligase activity (active unit: RBX1) (EC 2.3.2.-)
Where:
  ubiquitin = any of Homologues of RPS27A(1-76), Homologues of UBB(77-152), Homologues of UBB(153-228), ubqO(1-76)
  Homologues of RPS27A(1-76) = any of ubqD(1-76), ubqF(1-76), ubqG(1-76), ubqI(1-76), ubqH(1-76), ubqJ(1-76), ubqB(1-76)
  Homologues of UBB(77-152) = any of ubqD(77-152), ubqF(77-152), ubqG(77-152), ubqI(77-152), ubqH(77-152), ubqJ(77-152), ubqB(77-152)
  Homologues of UBB(153-228) = any of ubqD(153-228), ubqF(153-228), ubqG(153-228), ubqI(153-228), ubqH(153-228), ubqJ(153-228), ubqB(153-228)
  p-S349 SQSTM1 oligomer:KEAP1:NEDD8-CUL3:RBX1 = complex of KEAP1:NEDD8-CUL3:RBX1, p-S349 SQSTM1 oligomer
  KEAP1:NEDD8-CUL3:RBX1 = complex of culC {neddylated lysine at 712}, KEAP1 (DDB_G0271372), RBX1
  p-S349 SQSTM1 oligomer = complex of 3 Ghost homologue of p-S349 SQSTM1
  ub-K420 p-S349 SQSTM1 oligomer:KEAP1:NEDD8-CUL3:RBX1 = complex of ub-K420 p-S349 SQSTM1 oligomer, KEAP1:NEDD8-CUL3:RBX1
  ub-K420 p-S349 SQSTM1 oligomer = complex of 3 Ghost homologue of ub K420 p-S349 SQSTM1
PMID: 26117325, 28380357, 29233872, 20378532, 32284348
Leads to: step 2

Reaction 2: SESN1,SESN1 bind SQSTM1 and KEAP1
Reaction: SESN1,2 + ub-K420 p-S349 SQSTM1 oligomer:KEAP1:NEDD8-CUL3:RBX1 -> SESN1,2:ub-K420 p-S349 SQSTM1 oligomer:KEAP1:NEDD8-CUL3:RBX1
Compartment: cytosol
Where:
  SESN1,2 = any of SESN1-1 (DDB_G0279427), SESN2 (DDB_G0279427)
  SESN1,2:ub-K420 p-S349 SQSTM1 oligomer:KEAP1:NEDD8-CUL3:RBX1 = complex of SESN1,2, ub-K420 p-S349 SQSTM1 oligomer:KEAP1:NEDD8-CUL3:RBX1
PMID: 25040165, 23274085
Leads to: step 3

Reaction 3: CUL3:RBX1 ubiquitinates KEAP1
Reaction: SESN1,2:ub-K420 p-S349 SQSTM1 oligomer:KEAP1:NEDD8-CUL3:RBX1 + 3 ubiquitin -> SESN1,SESN2:ub-K420 p-S349 SQSTM1 oligomer:ub-KEAP1:CUL3:RBX1
Compartment: cytosol
Enzyme or catalyst: SESN1,2:ub-K420 p-S349 SQSTM1 oligomer:KEAP1:NEDD8-CUL3:RBX1, ubiquitin protein ligase activity (active unit: RBX1) (EC 2.3.2.-)
Where:
  SESN1,SESN2:ub-K420 p-S349 SQSTM1 oligomer:ub-KEAP1:CUL3:RBX1 = complex of ub-K420 p-S349 SQSTM1 oligomer, ub-KEAP1:NEDD8-CUL3:RBX1, SESN1,2
  ub-KEAP1:NEDD8-CUL3:RBX1 = complex of culC {neddylated lysine at 712}, ub-KEAP1 (DDB_G0271372), RBX1
  ub-KEAP1 (DDB_G0271372): with ubiquitinylated lysine
PMID: 15983046, 22872865
Leads to: step 4

Reaction 4: MAP1LC3B binds KEAP1 and SQSTM1
Reaction: Homologues of MAP1LC3B + SESN1,SESN2:ub-K420 p-S349 SQSTM1 oligomer:ub-KEAP1:CUL3:RBX1 -> MAP1LC3B:SESN1,SESN2:ub-K420 p-S349 SQSTM1 oligomer:ub-KEAP1:CUL3:RBX1
Compartment: cytosol
Where:
  Homologues of MAP1LC3B = any of MAP1LC3B (DDB_G0290491), atg8(2-120)
  MAP1LC3B:SESN1,SESN2:ub-K420 p-S349 SQSTM1 oligomer:ub-KEAP1:CUL3:RBX1 = complex of Homologues of MAP1LC3B, SESN1,SESN2:ub-K420 p-S349 SQSTM1 oligomer:ub-KEAP1:CUL3:RBX1
PMID: 26117325, 25040165, 28380357, 23274085, 16286508
Leads to: step 5

Reaction 5: RBX1:CUL3 dissociates from forming autophagosome
Reaction: MAP1LC3B:SESN1,SESN2:ub-K420 p-S349 SQSTM1 oligomer:ub-KEAP1:CUL3:RBX1 -> MAP1LC3B:SESN1,2:ub K420 p-S349 SQSTM1 oligomer:ub-KEAP1 + NEDD8-CUL3:RBX1
Compartment: cytosol
Where:
  MAP1LC3B:SESN1,2:ub K420 p-S349 SQSTM1 oligomer:ub-KEAP1 = complex of ub-K420 p-S349 SQSTM1 oligomer, SESN1,2, Homologues of MAP1LC3B, ub-KEAP1 (DDB_G0271372)
  NEDD8-CUL3:RBX1 = complex of culC {neddylated lysine at 712}, RBX1
PMID: 15983046, 20495340, 22872865, 20452972

Reaction 6: NFE2L2 inducers bind to KEAP1:CUL3:RBX1:NFE2L2
Reaction: KEAP1:NEDD8-CUL3:RBX1:NFE2L2 + NFE2L2 inducers -> NFE2L2 inducers:KEAP1:CUL3:RBX1:NFE2L2
Compartment: cytosol
Where:
  KEAP1:NEDD8-CUL3:RBX1:NFE2L2 = complex of Ghost homologue of NFE2L2, 2 KEAP1:NEDD8-CUL3:RBX1
  NFE2L2 inducers = any of sulforaphane, MMF, DMF
  sulforaphane = sulforaphane [Guide to Pharmacology:6569]
  MMF = monomethyl fumarate [Guide to Pharmacology:5786]
  DMF = dimethyl fumarate [Guide to Pharmacology:7045]
  NFE2L2 inducers:KEAP1:CUL3:RBX1:NFE2L2 = complex of KEAP1:NEDD8-CUL3:RBX1:NFE2L2, NFE2L2 inducers
PMID: 33009401, 30599261, 33013262, 33791708, 25900414, 21391649, 14764894, 32672401, 32629403, 32284348, 18504070, 32111265, 30610225, 29111351, 14585973, 16359182, 25793262, 24623127, 32152852

Reaction 7: KEAP1:NEDD8-CUL3:RBX1 complex ubiquitinates NFE2L2
Reaction: KEAP1:NEDD8-CUL3:RBX1:NFE2L2 + 3 ubiquitin -> ub-NFE2L2:KEAP1:NEDD8-CUL3:RBX1
Compartment: cytosol
Enzyme or catalyst: KEAP1:NEDD8-CUL3:RBX1:NFE2L2, ubiquitin protein ligase activity (active unit: RBX1) (EC 2.3.2.-)
Negative regulators: NFE2L2 inducers:KEAP1:CUL3:RBX1:NFE2L2 | ROS
Where:
  ub-NFE2L2:KEAP1:NEDD8-CUL3:RBX1 = complex of Ghost homologue of ub-NFE2L2, 2 KEAP1:NEDD8-CUL3:RBX1
  ROS = reactive oxygen species
PMID: 15367669, 15282312, 32284348
Leads to: step 9

Reaction 8: UBXN7 binds VCP hexamer:UBF1:NPLOC4
Reaction: ubxd7 + NPLOC4:UFD1:VCP hexamer -> UBXN7:NPLOC4:UBF1:VCP hexamer
Compartment: cytosol
Where:
  NPLOC4:UFD1:VCP hexamer = complex of NPLOC4:UFD1, VCP hexamer
  NPLOC4:UFD1 = complex of NPLOC4, UFD1
  VCP hexamer = complex of 6 cdcD
  UBXN7:NPLOC4:UBF1:VCP hexamer = complex of NPLOC4:UFD1, VCP hexamer, ubxd7
PMID: 28115426, 18775313
Leads to: step 9

Reaction 9: UBXN7:UBF1:NPLOC4:VCP hexamer binds NFE2L2:CRL3 complex
Reaction: ub-NFE2L2:KEAP1:NEDD8-CUL3:RBX1 + UBXN7:NPLOC4:UBF1:VCP hexamer -> ub-NFE2L2:KEAP1:NEDD8-CUL3:RBX1:UBXN7:UBF1:NPLOC4:VCP hexamer
Compartment: cytosol
Where:
  ub-NFE2L2:KEAP1:NEDD8-CUL3:RBX1:UBXN7:UBF1:NPLOC4:VCP hexamer = complex of ub-NFE2L2:KEAP1:NEDD8-CUL3:RBX1, UBXN7:NPLOC4:UBF1:VCP hexamer
PMID: 11733065, 10811609, 28115426, 29153394, 15652483, 33444648

Reaction 10: ub UBXN7 is degraded by the 26S proteasome
Reaction: ub-UBXN7 (ubxd7) -> ubiquitin
Compartment: cytosol
Enzyme or catalyst: 26S proteasome, endopeptidase activity
Where:
  ub-UBXN7 (ubxd7): with ubiquitinylated lysine at 14, ubiquitinylated lysine at 412
  26S proteasome = complex of 19S regulatory particle, 20S core particle
  19S regulatory particle = complex of 19S RP base, 19S RP lid
  19S RP base = complex of PSMC3:PSMC6, adrm1-2 (adrm1-1), PSMC2:PSMC1:PSMD2, PSMD1, PSMC4:PSMC5
  PSMC3:PSMC6 = complex of PSMC3, PSMC6
  PSMC2:PSMC1:PSMD2 = complex of PSMC2:PSMC1, PSMD2
  PSMC2:PSMC1 = complex of PSMC2, PSMC1
  PSMC4:PSMC5 = complex of PSMC4, PSMC5
  19S RP lid = complex of psmD8-2 (psmD8-1), 19S RP lid particle 2
  19S RP lid particle 2 = complex of 19S RP lid particle 3, 19S RP Lid Module 1
  19S RP lid particle 3 = complex of Ghost homologue of SEM1, PSMD3, PSMD6
  19S RP Lid Module 1 = complex of PSMD7:PSMD12:PSMD13:PSMD14, PSMD11
  PSMD7:PSMD12:PSMD13:PSMD14 = complex of PSMD7, PSMD12, PSMD14, PSMD13
  20S core particle = complex of 2 20S CP outer ring, 2 20S CP inner ring
  20S CP outer ring = complex of PSMA7, PSMA3, PSMA5, PSMA6, PSMA4, PSMA1, PSMA2
  20S CP inner ring = complex of Ghost homologue of PSMB1, PSMB2, PSMB5, PSMB3, psmB4-1, PSMB6, PSMB7
PMID: 32005965, 33444648

Members (sub-pathways included) (49): DDB_G0271372, DDB_G0279427, DDB_G0290491, adrm1-1, atg8, cdcD, culC, nploc4, prdx4, psmA1, psmA2, psmA3, psmA4, psmA5, psmA6, psmA7, psmB2, psmB3, psmB4-1, psmB5, psmB6, psmB7, psmC1, psmC2, psmC3, psmC4, psmC5, psmC6, psmD1, psmD11, psmD12, psmD13, psmD14, psmD2, psmD3, psmD6, psmD7, psmD8-1, rbx1, ubqB, ubqD, ubqF, ubqG, ubqH, ubqI, ubqJ, ubqO, ubxd7, ufd1